Erwinia amylovora PQEA-P-170730
===============================

Carbohydrate-active enzymes of this genome, by CAZy family (locus or protein name [GenBank protein]).
Taxonomy ID: 552
Lineage: cellular organisms; Bacteria; Pseudomonadati; Pseudomonadota; Gammaproteobacteria; Enterobacterales; Erwiniaceae; Erwinia
Glycoside Hydrolases (GH) in 36 proteins; GlycosylTransferases (GT) in 48 proteins; Polysaccharide Lyases (PL) in 2 proteins; Carbohydrate Esterases (CE) in 3 proteins; Auxiliary Activitys (AA) in 1 proteins; Carbohydrate-Binding Modules (CBM) in 9 proteins

GH1
  ACEY2V_14615 [XYP12749.1]
  ACEY2V_14620 [XYP12750.1]
GH2
  ACEY2V_12615 [XYP12392.1]
GH3
  ACEY2V_09910 (NagZ) [XYP11902.1]
  ACEY2V_11065 (BglX) [XYP12112.1]
GH8
  ACEY2V_16875 [XYP14900.1]
GH13
  ACEY2V_07010 (AmyA) [XYP14498.1]
  ACEY2V_08250 [XYP14720.1]
  ACEY2V_16265 [XYP13049.1]
GH15
  ACEY2V_11100 [XYP12118.1]
GH19
  ACEY2V_14285 [XYP12688.1]
  ACEY2V_14265 (fragment) [XYP12684.1]
GH20
  ACEY2V_15240 [XYP12860.1]
GH23
  ACEY2V_09645 (EmtA) [XYP11853.1]
  ACEY2V_04790 (MltF) [XYP14096.1]
  ACEY2V_03180 (SltY) [XYP14791.1]
  ACEY2V_14210 (MltC) [XYP12676.1]
GH23+CBM50+CBM50
  ACEY2V_12965 (MltD) [XYP12458.1]
GH28
  ACEY2V_06845 [XYP14471.1]
GH32
  ACEY2V_08465 (fragment) [XYP14760.1]
  ACEY2V_09330 [XYP11792.1]
GH37
  ACEY2V_01815 [XYP13562.1]
  ACEY2V_09625 (TreA) [XYP11849.1]
GH43
  ACEY2V_03700 [XYP13902.1]
GH68
  ACEY2V_17290 [XYP13240.1]
GH73
  ACEY2V_10030 (FlgJ) [XYP11925.1]
  ACEY2V_04570 (FlgJ) [XYP14057.1]
GH77
  ACEY2V_16285 (MalQ) [XYP13052.1]
GH102
  ACEY2V_13565 (MltA) [XYP12558.1]
GH103
  ACEY2V_13170 (MltB) [XYP12484.1]
GH186
  ACEY2V_10170 [XYP11952.1]
  ACEY2V_05995 [XYP14317.1]
GHnc
  ACEY2V_13325 [XYP12515.1]
  ACEY2V_14270 [XYP12685.1]
GT2
  ACEY2V_07135 [XYP14825.1]
  ACEY2V_11820 (ArnC) [XYP12242.1]
  ACEY2V_10165 (MdoH) [XYP11951.1]
  ACEY2V_06520 [XYP14413.1]
  ACEY2V_01555 [XYP13518.1]
  ACEY2V_00405 [XYP13322.1]
  ACEY2V_06605 [XYP14430.1]
  ACEY2V_16895 (BcsA) [XYP13165.1]
  ACEY2V_12450 [XYP12362.1]
  ACEY2V_00445 [XYP13330.1]
  ACEY2V_06535 [XYP14416.1]
GT4
  ACEY2V_00420 [XYP13325.1]
  ACEY2V_06550 [XYP14419.1]
  ACEY2V_06530 [XYP14415.1]
  ACEY2V_06610 [XYP14431.1]
  ACEY2V_00455 [XYP13332.1]
  ACEY2V_00425 [XYP13326.1]
GT5
  ACEY2V_16330 (GlgA) [XYP13061.1]
GT8
  ACEY2V_06850 [XYP14472.1]
GT9
  ACEY2V_00415 [XYP13324.1]
  ACEY2V_00460 (RfaC) [XYP13333.1]
  ACEY2V_00440 [XYP13329.1]
  ACEY2V_00465 (RfaF) [XYP13334.1]
  ACEY2V_00430 (RfaQ) [XYP13327.1]
GT19
  ACEY2V_04135 (LpxB) [XYP13978.1]
GT20
  ACEY2V_06015 [XYP14321.1]
  ACEY2V_07180 (OtsA) [XYP14526.1]
GT26
  ACEY2V_00915 (WecG) [XYP13418.1]
GT28
  ACEY2V_03495 (MurG) [XYP13863.1]
GT30
  ACEY2V_00410 (WaaA) [XYP13323.1]
GT35
  ACEY2V_16325 (GlgP) [XYP13060.1]
  ACEY2V_16290 (MalP) [XYP13053.1]
GT41
  ACEY2V_04470 [XYP14037.1]
GT51
  ACEY2V_03960 (MrcB) [XYP13947.1]
  ACEY2V_15510 (MtgA) [XYP12909.1]
  ACEY2V_16215 (MrcA) [XYP13039.1]
GT56
  ACEY2V_00905 [XYP13416.1]
GT81
  ACEY2V_09885 [XYP11897.1]
GT83
  ACEY2V_11805 (ArnT) [XYP12239.1]
GT107+GT107
  ACEY2V_04625 [XYP14068.1]
GT111+GT8
  ACEY2V_06595 [XYP14428.1]
GT119
  ACEY2V_11685 (MrdB) [XYP12217.1]
  ACEY2V_03490 (FtsW) [XYP13862.1]
GT120
  ACEY2V_00910 (WzyE) [XYP13417.1]
GT121
  ACEY2V_00450 [XYP13331.1]
GT122
  ACEY2V_06525 [XYP14414.1]
GTnc
  ACEY2V_11050 [XYP12109.1]
PL1
  ACEY2V_13855 [XYP12609.1]
PL3
  ACEY2V_14320 [XYP12694.1]
CE4
  ACEY2V_12920 (PuuE) [XYP12451.1]
CE9
  ACEY2V_11545 (NagA) [XYP12195.1]
CE11
  ACEY2V_03525 (LpxC) [XYP13869.1]
AA10+CBM73
  ACEY2V_03550 (GbpA) [XYP13874.1]
CBM5
  ACEY2V_06300 [XYP14372.1]
CBM48+GH13
  ACEY2V_16345 (GlgB) [XYP13064.1]
  ACEY2V_16340 (GlgX) [XYP13063.1]
CBM50
  ACEY2V_13345 (NlpD) [XYP14878.1]
  ACEY2V_12415 (LysM) [XYP12355.1]
  ACEY2V_07355 (MepM) [XYP14559.1]
CBM50+CBM50
  ACEY2V_02250 (AmiB) [XYP14784.1]